MapMan bin: RNA processing > RNA modification > mRNA methylation > N6-methylated AMP degradation > N6-methylated-AMP deaminase (MAPDA/ADAL)
Species: Eucalyptus grandis
Database: MapMan bin assignment (PLAZA 5.0)
Identifier: 16.5.8.4.1
Parent bin: RNA processing > RNA modification > mRNA methylation > N6-methylated AMP degradation

Genes assigned to this bin (1):
- LOC104441389 (N6-mAMP deaminase)
